Organism: Rathayibacter tritici. Proteins placed by automatic annotation (unreviewed entries).

Sub-pathway: dimethylallyl diphosphate from (2E)-4-hydroxy-3-methylbutenyl diphosphate
Step 1 of 1: 4-hydroxy-3-methylbut-2-enyl diphosphate reductase (EC 1.17.7.4). Genes: ispH (A6122_1821, A0A160KT45)
  isopentenyl diphosphate + 2 oxidized [2Fe-2S]-[ferredoxin] + H2O = (2E)-4-hydroxy-3-methylbut-2-enyl diphosphate + 2 reduced [2Fe-2S]-[ferredoxin] + 2 H(+) [RHEA:24488]
  dimethylallyl diphosphate + 2 oxidized [2Fe-2S]-[ferredoxin] + H2O = (2E)-4-hydroxy-3-methylbut-2-enyl diphosphate + 2 reduced [2Fe-2S]-[ferredoxin] + 2 H(+) [RHEA:24825]

Sub-pathway: dimethylallyl diphosphate from isopentenyl diphosphate
Step 1 of 1: isopentenyl-diphosphate Delta-isomerase (EC 5.3.3.2). Genes: idi (A6122_0374, A0A160KQN4)
  isopentenyl diphosphate = dimethylallyl diphosphate [RHEA:23284]

Pathway: dimethylallyl diphosphate biosynthesis (isoprenoid biosynthesis) in Rathayibacter tritici.
